AMP biosynthesis via de novo pathway in Halopenitus persicus

Class: Purine metabolism. Proteins placed by automatic annotation (unreviewed entries).

Sub-pathway: AMP from IMP
Step 1 of 2: adenylosuccinate synthase (EC 6.3.4.4). Genes: purA (SAMN05216564_10318, A0A1H3GVQ3)
  IMP + L-aspartate + GTP = N(6)-(1,2-dicarboxyethyl)-AMP + GDP + phosphate + 2 H(+) [RHEA:15753]
